Propanoyl-CoA degradation in Rhizobacter koreensis

Class: Metabolic intermediate metabolism. Proteins placed by automatic annotation (unreviewed entries).

Sub-pathway: succinyl-CoA from propanoyl-CoA
Step 1 of 3: propionyl-CoA carboxylase (EC 6.4.1.3). Genes: HQN59_20680 (A0A7Y6TYG5)
  propanoyl-CoA + hydrogencarbonate + ATP = (S)-methylmalonyl-CoA + ADP + phosphate + H(+) [RHEA:23720]
  butanoyl-CoA + hydrogencarbonate + ATP = (2S)-ethylmalonyl-CoA + ADP + phosphate + H(+) [RHEA:59520]
